methylerythritol phosphate pathway II

Organism: Sphagnum fallax
Source: SfallaxCyc enzyme list, placed on PMN pathways by enzyme name (computationally predicted pathway/genome database)

Identifier: PWY-7560
Synonyms: nonmevalonate isopentenyl diphosphate biosynthesis; methylerythritol phosphate degradation; MEP degradation; deoxyxylulose phosphate pathway; DOXP pathway; Rohmer pathway; isopentenyl diphosphate biosynthesis -- mevalonate-independent; nonmevalonate isoprenoid pathway; MEP pathway
Pathway class: Methylerythritol Phosphate Pathways
Linked pathways: pyruvate -> Glycolysis; D-glyceraldehyde 3-phosphate -> Glycolysis; 3-methylbut-3-en-1-yl diphosphate -> geranyl diphosphate biosynthesis -> Polyprenyl Biosynthesis
Evidence in the reference record: computational

Summary (from the reference record of this pathway):
General Background The biosynthesis of isopentenyl diphosphate (IPP) can occur via two distinct routes: the mevalonate pathway I (MVA pathway) and the methylerythritol phosphate pathway I (MEP pathway, this pathway) [PMID 11078528]. In the former, IPP is synthesized from the condensation of three acetyl-CoA molecules; in the MEP pathway IPP is synthesized via the condensation of pyruvate and D-glyceraldehyde 3-phosphate. For many years, the MVA pathway was considered to be the sole source of IPP in all living organisms. However, several inconsistencies led to the discovery of the MEP pathway in bacteria and plants. In plants the MVA pathway is located in the cytosol whilst the MEP pathway is found in plastids. The MEP pathway is present in most eubacteria, unicellular green algae, the chloroplasts of phototrophic organisms and some unicellular eukaryotes related to photosynthetic phyla, such as the Plasmodium parasites [PMID 15473867]. About This Pathway Isopentenyl diphosphate (IPP) and its isomer dimethylallyl diphosphate (DMAPP) are the fundamental units in isoprenoid biosynthesis. Both are produced from D-glyceraldehyde 3-phosphate and pyruvate via this pathway. D-glyceraldehyde-3-phosphate and pyruvate are initially combined to yield 1-deoxy-D-xylulose 5-phosphate (DOXP). DOXP is then rearranged and reduced to generate the pathway's namesake compound, 2-C-methyl-D-erythritol 4-phosphate (MEP). Interestingly, two rather different enzymes, that share no sequence homology, are able to catalyze this reaction - the DXR enzymes, and the DRL (DXR-like) enzymes [PMID 20660776]. In the third reaction MEP is converted into 4-(cytidine 5'-diphospho)-2-C-methyl-D-erythritol, which is subsequently phosphorylated at the 2 position hydroxy group, yielding 2-phospho-4-(cytidine 5'-diphospho)-2-C-methyl-D-erythritol. This product is then converted into 2-C-methyl-D-erythritol-2,4-cyclodiphosphate. Subsequently, it is reduced to generate 1-hydroxy-2-methyl-2-(E)-butenyl 4-diphosphate [PMID 12198182]. This diphosphate compound is converted by a single enzyme into a 5-6:1 ratio of IPP and DMAPP in the final step. In Escherichia coli this ratio is subsequently adjusted to 3:7 by isopentenyl diphosphate isomerase. IPP and DMAPP serve as the basic building blocks of polyisoprenoid biosynthesis. The difference between this pathway variant and the bacterial variant described in methylerythritol phosphate pathway I is the conversion of 1-hydroxy-2-methyl-2-(E)-butenyl 4-diphosphate to 2-C-methyl-D-erythritol-2,4-cyclodiphosphate. In this variant, that enzyme utilizes ferredoxin as the electron donor (EC 1.17.7.1, (E)-4-hydroxy-3-methylbut-2-enyl-diphosphate synthase (ferredoxin)), while in the other variant the enzyme utilizes flavodoxin (EC-1.17.7.b). This pathway, which is not present in humans, is involved in production of phosphate-containing antigens recognized by γ-δ T lymphocytes [PMID 11675382].

Reactions in order:
1. H+ + pyruvate + D-glyceraldehyde 3-phosphate => 1-deoxy-D-xylulose 5-phosphate + CO2 (EC 2.2.1.7; DXS-RXN)
   enzyme: 1-deoxy-D-xylulose-5-phosphate synthase, encoded by Sphfalx07G067600, Sphfalx16G016500, Sphfalx09G010900, Sphfalx17G034900
2. 1-deoxy-D-xylulose 5-phosphate + NADPH + H+ => 2-C-methyl-D-erythritol 4-phosphate + NADP+ (EC 1.1.1.267; DXPREDISOM-RXN)
   enzyme: 1-deoxy-D-xylulose 5-phosphate reductoisomerase, encoded by Sphfalx05G093500, Sphfalx02G074000, Sphfalx09G010900
3. H+ + 2-C-methyl-D-erythritol 4-phosphate + CTP => 4-(cytidine 5'-diphospho)-2-C-methyl-D-erythritol + diphosphate (EC 2.7.7.60; 2.7.7.60-RXN)
   enzyme: 2-C-methyl-D-erythritol 4-phosphate cytidylyltransferase, encoded by Sphfalx18G103600
4. 4-(cytidine 5'-diphospho)-2-C-methyl-D-erythritol + ATP => H+ + 2-phospho-4-(cytidine 5'-diphospho)-2-C-methyl-D-erythritol + ADP (EC 2.7.1.148; 2.7.1.148-RXN)
   enzyme: 4-(cytidine 5'-diphospho)-2-C-methyl-D-erythritol kinase, encoded by Sphfalx16G097800, Sphfalx02G167800
5. 2-phospho-4-(cytidine 5'-diphospho)-2-C-methyl-D-erythritol => 2-C-methyl-D-erythritol-2,4-cyclodiphosphate + CMP (EC 4.6.1.12; RXN0-302)
   enzyme: 2-C-methyl-D-erythritol 2,4-cyclodiphosphate synthase, encoded by Sphfalx07G046000
6. 2-C-methyl-D-erythritol-2,4-cyclodiphosphate + 2 reduced ferredoxin [iron-sulfur] cluster + H+ => (E)-4-hydroxy-3-methylbut-2-en-1-yl diphosphate + 2 oxidized ferredoxin [iron-sulfur] cluster + H2O (EC 1.17.7.1; RXN0-882)
   enzyme: 4-hydroxy-3-methylbut-2-en-1-yl diphosphate synthase, encoded by Sphfalx01G182700, Sphfalx02G199400
7. (E)-4-hydroxy-3-methylbut-2-en-1-yl diphosphate + 2 reduced ferredoxin [iron-sulfur] cluster + 2 H+ => 3-methylbut-3-en-1-yl diphosphate + 2 oxidized ferredoxin [iron-sulfur] cluster + H2O (EC 1.17.7.4; ISPH2-RXN)
   enzyme: isopentenyl-diphosphate:NAD(P)+ oxidoreductase, encoded by Sphfalx05G127400, Sphfalx08G022400
8. 3-methylbut-3-en-1-yl diphosphate <=> prenyl diphosphate (EC 5.3.3.2; IPPISOM-RXN)
   enzyme: isopentenyl-diphosphate Delta-isomerase, encoded by Sphfalx01G144000, Sphfalx03G065800, Sphfalx10G082700
9. (E)-4-hydroxy-3-methylbut-2-en-1-yl diphosphate + 2 reduced ferredoxin [iron-sulfur] cluster + 2 H+ => prenyl diphosphate + 2 oxidized ferredoxin [iron-sulfur] cluster + H2O (EC 1.17.7.4; RXN0-884)
   enzyme: dimethylallyl-diphosphate:NAD(P)+ oxidoreductase, encoded by Sphfalx05G127400, Sphfalx08G022400
   follows step 6

Genes (17): Sphfalx07G067600, Sphfalx16G016500, Sphfalx09G010900, Sphfalx17G034900, Sphfalx05G093500, Sphfalx02G074000, Sphfalx18G103600, Sphfalx16G097800, Sphfalx02G167800, Sphfalx07G046000, Sphfalx01G182700, Sphfalx02G199400, Sphfalx05G127400, Sphfalx08G022400, Sphfalx01G144000, Sphfalx03G065800, Sphfalx10G082700
